Organism: Zymoseptoria brevis. Proteins placed by automatic annotation (unreviewed entries).

Other members. Genes: TI39_contig315g00009 (A0A0F4GTJ0)

Pathway: L-alanine degradation via transaminase pathway (amino-acid degradation) in Zymoseptoria brevis.
